Organism: Glossina morsitans morsitans. Proteins placed by automatic annotation (unreviewed entries).

Sub-pathway: acetoacetyl-CoA from succinyl-CoA
Step 1 of 1: 3-oxoacid CoA-transferase (EC 2.8.3.5). Genes: D3TLL4
  a 3-oxo acid + succinyl-CoA = a 3-oxoacyl-CoA + succinate [RHEA:24564]

Not placed at a step:
Other members. Genes: GMOY002902 (A0A1D6UMC4)

Pathway: succinyl-CoA degradation (ketone metabolism) in Glossina morsitans morsitans.
